Organism: Oceanodroma tethys. Proteins placed by automatic annotation (unreviewed entries).

Member: aminocarboxymuconate-semialdehyde decarboxylase (EC 4.1.1.45). Genes: Acmsd (HYDTET_R09643, A0A7K9MRW8)
  (2Z,4Z)-2-amino-3-carboxymuconate 6-semialdehyde + H(+) = 2-aminomuconate 6-semialdehyde + CO2 [RHEA:16557]

Pathway: quinolate metabolism (secondary metabolite metabolism) in Oceanodroma tethys.
